Thiamine diphosphate biosynthesis in Allorhizobium borbori

Class: Cofactor biosynthesis. Proteins placed by automatic annotation (unreviewed entries).

Sub-pathway: 4-methyl-5-(2-phosphoethyl)-thiazole from 5-(2-hydroxyethyl)-4-methylthiazole
Step 1 of 1: hydroxyethylthiazole kinase (EC 2.7.1.50). Genes: thiM (GGQ66_000715, A0A7W6NZX9)
  5-(2-hydroxyethyl)-4-methylthiazole + ATP = 4-methyl-5-(2-phosphooxyethyl)-thiazole + ADP + H(+) [RHEA:24212]

Sub-pathway: thiamine phosphate from 4-amino-2-methyl-5-diphosphomethylpyrimidine and 4-methyl-5-(2-phosphoethyl)-thiazole
Step 1 of 1: thiamine phosphate synthase (EC 2.5.1.3). Genes: thiE (GGQ66_000716, A0A7W6P088)
  4-methyl-5-(2-phosphooxyethyl)-thiazole + 4-amino-2-methyl-5-(diphosphooxymethyl)pyrimidine + H(+) = thiamine phosphate + diphosphate [RHEA:22328]
  2-(2-carboxy-4-methylthiazol-5-yl)ethyl phosphate + 4-amino-2-methyl-5-(diphosphooxymethyl)pyrimidine + 2 H(+) = thiamine phosphate + CO2 + diphosphate [RHEA:47848]
  2-[(2R,5Z)-2-carboxy-4-methylthiazol-5(2H)-ylidene]ethyl phosphate + 4-amino-2-methyl-5-(diphosphooxymethyl)pyrimidine + 2 H(+) = thiamine phosphate + CO2 + diphosphate [RHEA:47844]

Not placed at a step:
Other members. Genes: GGQ66_000717 (A0A7W6P0Y2)
